L-proline biosynthesis in Peptoclostridium acidaminophilum DSM 3953

Class: Amino-acid biosynthesis. Proteins placed by automatic annotation (unreviewed entries).

Sub-pathway: L-glutamate 5-semialdehyde from L-glutamate
Step 1 of 2: glutamate 5-kinase (EC 2.7.2.11). Genes: proB (EAL2_c18610, W8TLV0)
  L-glutamate + ATP = L-glutamyl 5-phosphate + ADP [RHEA:14877]
Step 2 of 2: glutamate-5-semialdehyde dehydrogenase (EC 1.2.1.41). Genes: proA (EAL2_808p00870, W8TID4)
  L-glutamate 5-semialdehyde + phosphate + NADP(+) = L-glutamyl 5-phosphate + NADPH + H(+) [RHEA:19541]

Sub-pathway: L-proline from L-glutamate 5-semialdehyde
Step 1 of 1: pyrroline-5-carboxylate reductase (EC 1.5.1.2). Genes: proC (EAL2_808p04700, W8TJL3)
  L-proline + NAD(+) = (S)-1-pyrroline-5-carboxylate + NADH + 2 H(+) [RHEA:14105]
  L-proline + NADP(+) = (S)-1-pyrroline-5-carboxylate + NADPH + 2 H(+) [RHEA:14109]
